CTP biosynthesis via de novo pathway in Blastococcus saxobsidens

Class: Pyrimidine metabolism. Proteins placed by automatic annotation (unreviewed entries).

Sub-pathway: UDP from UMP (UMPK route)
Step 1 of 1: UMP kinase (EC 2.7.4.22). Genes: pyrH (BKA19_2388, A0A4Q7Y7K4)
  UMP + ATP = UDP + ADP [RHEA:24400]

Sub-pathway: CTP from UDP
Step 2 of 2: CTP synthase (glutamine hydrolyzing) (EC 6.3.4.2). Genes: pyrG (BKA19_1288, A0A4Q7Y644)
  UTP + L-glutamine + ATP + H2O = CTP + L-glutamate + ADP + phosphate + 2 H(+) [RHEA:26426]
  UTP + NH4(+) + ATP = CTP + ADP + phosphate + 2 H(+) [RHEA:16597]
  L-glutamine + H2O = L-glutamate + NH4(+) [RHEA:15889]
